Organism: Lodderomyces parapsilosis CDC317. Proteins placed by automatic annotation (unreviewed entries).

Other members. Genes: CPAR2_207740 (G8BCY6), CPAR2_209870 (G8BDJ5), CPAR2_209880 (G8BDJ6), CPAR2_211480 (G8BE07)

Pathway: oxidative phosphorylation (energy metabolism) in Lodderomyces parapsilosis CDC317.
